Organism: Methylotuvimicrobium buryatense. Proteins placed by automatic annotation (unreviewed entries).

Member: glucosamine-1-phosphate N-acetyltransferase (EC 2.3.1.157); UDP-N-acetylglucosamine diphosphorylase (EC 2.7.7.23). Genes: glmU (EQU24_02270, A0A4P9UJH0)
  alpha-D-glucosamine 1-phosphate + acetyl-CoA = N-acetyl-alpha-D-glucosamine 1-phosphate + CoA + H(+) [RHEA:13725]
  N-acetyl-alpha-D-glucosamine 1-phosphate + UTP + H(+) = UDP-N-acetyl-alpha-D-glucosamine + diphosphate [RHEA:13509]
Member: UDP-3-O-(3-hydroxymyristoyl)glucosamine N-acyltransferase (EC 2.3.1.191). Genes: lpxD (EQU24_16125, A0A4V1IK42)
  a UDP-3-O-[(3R)-3-hydroxyacyl]-alpha-D-glucosamine + a (3R)-hydroxyacyl-[ACP] = a UDP-2-N,3-O-bis[(3R)-3-hydroxyacyl]-alpha-D-glucosamine + holo-[ACP] + H(+) [RHEA:53836]

Pathway: LPS lipid A biosynthesis (bacterial outer membrane biogenesis) in Methylotuvimicrobium buryatense.
